A KEGG organism pathway
Organism: Geobacillus thermocatenulatus (Prokaryotes > Bacteria > Bacilli > Geobacillus)
Derived from the reference map by orthology, which does not show that the pathway is active here.

Reaction sequence 1:
(1) Nitrate <=> Nitrite. Nitrite + Acceptor + H2O <=> Nitrate + Reduced acceptor (R00798, EC 1.7.99.-). Catalysed by nitrate reductase / nitrite oxidoreductase, alpha subunit: GT3921_10370; nitrate reductase / nitrite oxidoreductase, beta subunit: GT3921_10365; assimilatory nitrate reductase catalytic subunit: GT3921_10190; nitrate reductase gamma subunit: GT3921_10355.
(2) Nitrite => Ammonia. Ammonia + 3 NAD+ + 2 H2O <=> Nitrite + 3 NADH + 3 H+ (R00787, EC 1.7.1.4). Catalysed by nitrite reductase [NAD(P)H] small subunit: GT3921_10185; nitrite reductase [NAD(P)H] large subunit: GT3921_10180. Alternatively: Ammonia + 3 NADP+ + 2 H2O <=> Nitrite + 3 NADPH + 3 H+ (R00789, EC 1.7.1.4). Catalysed by nitrite reductase [NAD(P)H] small subunit: GT3921_10185; nitrite reductase [NAD(P)H] large subunit: GT3921_10180.

Reaction sequence 2 (genes listed for only part of it):
(1) Nitrate <=> Nitrite. Reaction R00798 (GT3921_10370, GT3921_10365, GT3921_10190, GT3921_10355), as in step 1 of reaction sequence 1.
(2) Nitrite => Nitric oxide. Nitric oxide + H2O + Ferricytochrome c <=> Nitrite + Ferrocytochrome c + H+ (R00783, EC 1.7.2.1). Catalysed by nitrite reductase (NO-forming): GT3921_15575. Alternatively: Nitric oxide + H2O + Oxidized azurin <=> Nitrite + Reduced azurin + H+ (R00785, EC 1.7.2.1). Catalysed by nitrite reductase (NO-forming): GT3921_15575.
(3) Nitric oxide => Nitrous oxide. 2 Nitric oxide + 2 Ferrocytochrome c + 2 H+ <=> Nitrous oxide + 2 Ferricytochrome c + H2O (R00294, EC 1.7.2.5). Catalysed by nitric oxide reductase subunit B: GT3921_15660.
(4) Nitrous oxide => Nitrogen. Reaction R02804. No gene is listed for this step.

Further reactions:
  Nitrate => Nitrite. Nitrate + Hydroquinone <=> Nitrite + Quinone + H2O (R09497, EC 1.7.5.1). Catalysed by nitrate reductase / nitrite oxidoreductase, alpha subunit: GT3921_10370; nitrate reductase / nitrite oxidoreductase, beta subunit: GT3921_10365; nitrate reductase gamma subunit: GT3921_10355.
  Ammonia => L-Glutamine. ATP + L-Glutamate + Ammonia <=> ADP + Orthophosphate + L-Glutamine (R00253, EC 6.3.1.2). Catalysed by glutamine synthetase: GT3921_11250, GT3921_12885.
  L-Glutamate <=> Ammonia. L-Glutamate + NAD+ + H2O <=> 2-Oxoglutarate + Ammonia + NADH + H+ (R00243, EC 1.4.1.2). Catalysed by glutamate dehydrogenase: GT3921_00460, GT3921_08330.
  L-Glutamate <=> Ammonia. L-Glutamate + NADP+ + H2O <=> 2-Oxoglutarate + Ammonia + NADPH + H+ (R00248, EC 1.4.1.13). Catalysed by glutamate synthase (NADPH) large chain: GT3921_12155; glutamate synthase (NADPH) small chain: GT3921_12150.
  L-Glutamine => L-Glutamate. 2 L-Glutamate + NADP+ <=> L-Glutamine + 2-Oxoglutarate + NADPH + H+ (R00114, EC 1.4.1.13). Catalysed by glutamate synthase (NADPH) large chain: GT3921_12155; glutamate synthase (NADPH) small chain: GT3921_12150.
  CO2 => HCO3-. HCO3- + H+ <=> CO2 + H2O (R10092, EC 4.2.1.1). Catalysed by carbonic anhydrase: GT3921_05185, GT3921_09455.
  2-Nitropropane => Nitrite. Ethylnitronate + Oxygen + Reduced FMN <=> Acetaldehyde + Nitrite + FMN + H2O (R00025, EC 1.13.12.16). Catalysed by nitronate monooxygenase: GT3921_10160.

Other genes on the map:
  GT3921_10195: MFS transporter [K02575]
  GT3921_15580: MFS transporter [K02575]

This pathway is Nitrogen metabolism - Geobacillus thermocatenulatus.
KEGG pathway gtm00910
Class: Metabolism > Energy metabolism

Modules complete in this genome:
  Assimilatory nitrate reduction, nitrate => ammonia (M00531)
